Organism: Triticum dicoccoides
Source: MapMan bin assignment (PLAZA 5.0)

Genes assigned to this bin (6):
TRIDC7BG058620, TRIDC5BG068630, TRIDC5AG063980, TRIDC7AG063020, TRIDC7BG056610, TRIDC7AG065110

MapMan bin: Nutrient uptake > phosphorus assimilation > phosphate uptake > phosphate transporter trafficking factor (PHF1)
Identifier: 25.3.2.3
Parent bin: Nutrient uptake > phosphorus assimilation > phosphate uptake
